SHC1: predicted functional interactions
Reactome functional interaction network. Organism: Homo sapiens.

- SHC1 has a predicted functional interaction (classifier score) with ABL1 (0.89), BCR (0.89), CRK (0.89), DNAJA1 (0.88), DNM2 (0.89), FLT1 (0.92), HSBP1 (0.91), HSP90AB1 (0.88), HSPA1B (0.88), HSPA5 (0.89), HSPA8 (0.88), IQGAP1 (0.93), MAPKAPK2 (0.88), PTK2 (0.90), RUVBL1 (0.88), RUVBL2 (0.88), STAT5A (0.89), STAT5B (0.89), YWHAE (0.88).